Organism: Cucumis sativus

Inferred computationally, by protein orthology, from the curated rice pathway; names of forms and residue numbers follow that pathway's proteins.

Steps in order:

Step 1: Asparaginase
Reaction: H2O + L-Asn -> L-Asp + NH3
Compartment: cytosol
Catalysed by: asparaginase, asparaginase activity (EC 3.5.1.1)
Where:
  L-Asn = L-asparagine zwitterion
  L-Asp = L-aspartate(1-)
  asparaginase = any of LOC101213566, LOC101205920, LOC101208927, Csa_4G641670
Leads to: step 2
Leads on, in another pathway, to: Aspartate aminotransferase; Conversion of L-Glu to L-Asp

Step 2: Aspartate aminotransferase
Reaction: L-Asp + 2OG -> L-Glu + OA
Compartment: cytosol
Where:
  2OG = 2-oxoglutarate(2-)
  L-Glu = L-glutamate(1-)
  OA = oxaloacetate(2-)

Members (4): Csa_4G641670, LOC101205920, LOC101208927, LOC101213566

These steps make up the pathway: Asparagine degradation I
Plant Reactome R-CSA-1119393; GO: obsolete L-asparagine catabolic process via L-aspartate (GO:0033345)

Parent pathway: Amino acid catabolism